One subsystem of 9940 (GEMsforTrophicLevels), a genome-scale metabolic model of Ovis aries: 120 reactions and 104 genes.

1. HMR_0931, EC 1.14.14.1
   arachidonate + H+ + NADPH + O2 → 7-HETE + H2O + NADP+  (cytosol)
   Genes: ENSOARG00020000379 or ENSOARG00020000491 or ENSOARG00020000579 or ENSOARG00020000596 or ENSOARG00020000601 or ENSOARG00020000633 or ENSOARG00020001284 or ENSOARG00020002290 or ENSOARG00020003149 or CYP2E1 or ENSOARG00020011179 or ENSOARG00020011411 or ENSOARG00020016268 or ENSOARG00020016415 or ENSOARG00020018539 or ENSOARG00020021224 or ENSOARG00020021338 or ENSOARG00020021603 or ENSOARG00020023337 or ENSOARG00020023663 or ENSOARG00020023790 or CYP1A1 or ENSOARG00020025587 or CYP19 or ENSOARG00020025789

2. HMR_0932, EC 1.14.14.1
   arachidonate + H+ + NADPH + O2 → 8-HETE + H2O + NADP+  (cytosol)
   Genes: ENSOARG00020000379 or ENSOARG00020000491 or ENSOARG00020000579 or ENSOARG00020000596 or ENSOARG00020000601 or ENSOARG00020000633 or ENSOARG00020001284 or ENSOARG00020002290 or ENSOARG00020003149 or CYP2E1 or ENSOARG00020011179 or ENSOARG00020011411 or ENSOARG00020016268 or ENSOARG00020016415 or ENSOARG00020018539 or ENSOARG00020021224 or ENSOARG00020021338 or ENSOARG00020021603 or ENSOARG00020023337 or ENSOARG00020023663 or ENSOARG00020023790 or CYP1A1 or ENSOARG00020025587 or CYP19 or ENSOARG00020025789

3. HMR_0933, EC 1.14.14.1
   arachidonate + H+ + NADPH + O2 → 9-HETE + H2O + NADP+  (cytosol)
   Genes: ENSOARG00020000379 or ENSOARG00020000491 or ENSOARG00020000579 or ENSOARG00020000596 or ENSOARG00020000601 or ENSOARG00020000633 or ENSOARG00020001284 or ENSOARG00020002290 or ENSOARG00020003149 or CYP2E1 or ENSOARG00020011179 or ENSOARG00020011411 or ENSOARG00020016268 or ENSOARG00020016415 or ENSOARG00020018539 or ENSOARG00020021224 or ENSOARG00020021338 or ENSOARG00020021603 or ENSOARG00020023337 or ENSOARG00020023663 or ENSOARG00020023790 or CYP1A1 or ENSOARG00020025587 or CYP19 or ENSOARG00020025789

4. HMR_0934, EC 1.14.14.1
   arachidonate + H+ + NADPH + O2 → 10-HETE + H2O + NADP+  (cytosol)
   Genes: ENSOARG00020000379 or ENSOARG00020000491 or ENSOARG00020000579 or ENSOARG00020000596 or ENSOARG00020000601 or ENSOARG00020000633 or ENSOARG00020001284 or ENSOARG00020002290 or ENSOARG00020003149 or CYP2E1 or ENSOARG00020011179 or ENSOARG00020011411 or ENSOARG00020016268 or ENSOARG00020016415 or ENSOARG00020018539 or ENSOARG00020021224 or ENSOARG00020021338 or ENSOARG00020021603 or ENSOARG00020023337 or ENSOARG00020023663 or ENSOARG00020023790 or CYP1A1 or ENSOARG00020025587 or CYP19 or ENSOARG00020025789

5. HMR_0935, EC 1.14.14.1
   arachidonate + H+ + NADPH + O2 → 11-HETE + H2O + NADP+  (cytosol)
   Genes: ENSOARG00020000379 or ENSOARG00020000491 or ENSOARG00020000579 or ENSOARG00020000596 or ENSOARG00020000601 or ENSOARG00020000633 or ENSOARG00020001284 or ENSOARG00020002290 or ENSOARG00020003149 or CYP2E1 or ENSOARG00020011179 or ENSOARG00020011411 or ENSOARG00020016268 or ENSOARG00020016415 or ENSOARG00020018539 or ENSOARG00020021224 or ENSOARG00020021338 or ENSOARG00020021603 or ENSOARG00020023337 or ENSOARG00020023663 or ENSOARG00020023790 or CYP1A1 or ENSOARG00020025587 or CYP19 or ENSOARG00020025789

6. HMR_0936, EC 1.14.14.1
   arachidonate + H+ + NADPH + O2 → 13-HETE + H2O + NADP+  (cytosol)
   Genes: ENSOARG00020000379 or ENSOARG00020000491 or ENSOARG00020000579 or ENSOARG00020000596 or ENSOARG00020000601 or ENSOARG00020000633 or ENSOARG00020001284 or ENSOARG00020002290 or ENSOARG00020003149 or CYP2E1 or ENSOARG00020011179 or ENSOARG00020011411 or ENSOARG00020016268 or ENSOARG00020016415 or ENSOARG00020018539 or ENSOARG00020021224 or ENSOARG00020021338 or ENSOARG00020021603 or ENSOARG00020023337 or ENSOARG00020023663 or ENSOARG00020023790 or CYP1A1 or ENSOARG00020025587 or CYP19 or ENSOARG00020025789

7. HMR_0937, EC 1.14.14.1
   arachidonate + H+ + NADPH + O2 → 16(R)-HETE + H2O + NADP+  (cytosol)
   Genes: ENSOARG00020000379 or ENSOARG00020000491 or ENSOARG00020000579 or ENSOARG00020000596 or ENSOARG00020000601 or ENSOARG00020000633 or ENSOARG00020001284 or ENSOARG00020002290 or ENSOARG00020003149 or CYP2E1 or ENSOARG00020011179 or ENSOARG00020011411 or ENSOARG00020016268 or ENSOARG00020016415 or ENSOARG00020018539 or ENSOARG00020021224 or ENSOARG00020021338 or ENSOARG00020021603 or ENSOARG00020023337 or ENSOARG00020023663 or ENSOARG00020023790 or CYP1A1 or ENSOARG00020025587 or CYP19 or ENSOARG00020025789

8. HMR_0938, EC 1.14.14.1
   arachidonate + H+ + NADPH + O2 → 17-HETE + H2O + NADP+  (cytosol)
   Genes: ENSOARG00020000379 or ENSOARG00020000491 or ENSOARG00020000579 or ENSOARG00020000596 or ENSOARG00020000601 or ENSOARG00020000633 or ENSOARG00020001284 or ENSOARG00020002290 or ENSOARG00020003149 or CYP2E1 or ENSOARG00020011179 or ENSOARG00020011411 or ENSOARG00020016268 or ENSOARG00020016415 or ENSOARG00020018539 or ENSOARG00020021224 or ENSOARG00020021338 or ENSOARG00020021603 or ENSOARG00020023337 or ENSOARG00020023663 or ENSOARG00020023790 or CYP1A1 or ENSOARG00020025587 or CYP19 or ENSOARG00020025789

9. HMR_0939, EC 1.14.14.1
   arachidonate + H+ + NADPH + O2 → 18-HETE + H2O + NADP+  (cytosol)
   Genes: ENSOARG00020000379 or ENSOARG00020000491 or ENSOARG00020000579 or ENSOARG00020000596 or ENSOARG00020000601 or ENSOARG00020000633 or ENSOARG00020001284 or ENSOARG00020002290 or ENSOARG00020003149 or CYP2E1 or ENSOARG00020011179 or ENSOARG00020011411 or ENSOARG00020016268 or ENSOARG00020016415 or ENSOARG00020018539 or ENSOARG00020021224 or ENSOARG00020021338 or ENSOARG00020021603 or ENSOARG00020023337 or ENSOARG00020023663 or ENSOARG00020023790 or CYP1A1 or ENSOARG00020025587 or CYP19 or ENSOARG00020025789

10. HMR_0940, EC 1.14.14.1
   arachidonate + H+ + NADPH + O2 → 19(S)-HETE + H2O + NADP+  (cytosol)
   Genes: ENSOARG00020000379 or ENSOARG00020000491 or ENSOARG00020000579 or ENSOARG00020000596 or ENSOARG00020000601 or ENSOARG00020000633 or ENSOARG00020001284 or ENSOARG00020002290 or ENSOARG00020003149 or CYP2E1 or ENSOARG00020011179 or ENSOARG00020011411 or ENSOARG00020016268 or ENSOARG00020016415 or ENSOARG00020018539 or ENSOARG00020021224 or ENSOARG00020021338 or ENSOARG00020021603 or ENSOARG00020023337 or ENSOARG00020023663 or ENSOARG00020023790 or CYP1A1 or ENSOARG00020025587 or CYP19 or ENSOARG00020025789

11. HMR_0941, EC 1.14.15.3
   arachidonate + H+ + NADPH + O2 → 20-hydroxy-arachidonate + H2O + NADP+  (cytosol)
   Genes: ENSOARG00020001738

12. Unspecific Monooxygenase, EC 1.14.14.1
   arachidonate + H+ + NADPH + O2 → 5,6-EET + H2O + NADP+  (cytosol)
   Genes: ENSOARG00020000379 or ENSOARG00020000491 or ENSOARG00020000579 or ENSOARG00020000596 or ENSOARG00020000601 or ENSOARG00020000633 or ENSOARG00020001284 or ENSOARG00020002290 or ENSOARG00020003149 or CYP2E1 or ENSOARG00020011179 or ENSOARG00020011411 or ENSOARG00020016268 or ENSOARG00020016415 or ENSOARG00020018539 or ENSOARG00020021224 or ENSOARG00020021338 or ENSOARG00020021603 or ENSOARG00020023337 or ENSOARG00020023663 or ENSOARG00020023790 or CYP1A1 or ENSOARG00020025587 or CYP19 or ENSOARG00020025789

13. HMR_0945, EC 3.3.2.9, 3.3.2.10
   5,6-EET + H2O → 5,6-DHET  (cytosol)
   Genes: EPHX2 or EPHX1

14. HMR_0943, EC 1.14.14.1
   arachidonate + FADH2 + O2 → 5,6-EET + FAD + H2O  (cytosol)
   Genes: ENSOARG00020000379 or ENSOARG00020000491 or ENSOARG00020000579 or ENSOARG00020000596 or ENSOARG00020000601 or ENSOARG00020000633 or ENSOARG00020001284 or ENSOARG00020002290 or ENSOARG00020003149 or CYP2E1 or ENSOARG00020011179 or ENSOARG00020011411 or ENSOARG00020016268 or ENSOARG00020016415 or ENSOARG00020018539 or ENSOARG00020021224 or ENSOARG00020021338 or ENSOARG00020021603 or ENSOARG00020023337 or ENSOARG00020023663 or ENSOARG00020023790 or CYP1A1 or ENSOARG00020025587 or CYP19 or ENSOARG00020025789
   Evidence: PMID 8651708

15. HMR_0944, EC 1.14.14.1
   arachidonate + FADH2 + O2 → 5,6-EET + FAD + H2O  (endoplasmic reticulum)
   Genes: ENSOARG00020000379 or ENSOARG00020000491 or ENSOARG00020000579 or ENSOARG00020000596 or ENSOARG00020000601 or ENSOARG00020000633 or ENSOARG00020001284 or ENSOARG00020002290 or ENSOARG00020003149 or CYP2E1 or ENSOARG00020011179 or ENSOARG00020011411 or ENSOARG00020016268 or ENSOARG00020016415 or ENSOARG00020018539 or ENSOARG00020021224 or ENSOARG00020021338 or ENSOARG00020021603 or ENSOARG00020023337 or ENSOARG00020023663 or ENSOARG00020023790 or CYP1A1 or ENSOARG00020025587 or CYP19 or ENSOARG00020025789
   Evidence: PMID 8651708

16. Unspecific Monooxygenase, EC 1.14.14.1
   arachidonate + H+ + NADPH + O2 → 8,9-EET + H2O + NADP+  (cytosol)
   Genes: ENSOARG00020000379 or ENSOARG00020000491 or ENSOARG00020000579 or ENSOARG00020000596 or ENSOARG00020000601 or ENSOARG00020000633 or ENSOARG00020001284 or ENSOARG00020002290 or ENSOARG00020003149 or CYP2E1 or ENSOARG00020011179 or ENSOARG00020011411 or ENSOARG00020016268 or ENSOARG00020016415 or ENSOARG00020018539 or ENSOARG00020021224 or ENSOARG00020021338 or ENSOARG00020021603 or ENSOARG00020023337 or ENSOARG00020023663 or ENSOARG00020023790 or CYP1A1 or ENSOARG00020025587 or CYP19 or ENSOARG00020025789

17. HMR_0949, EC 3.3.2.9, 3.3.2.10
   8,9-EET + H2O → 8,9-DHET  (cytosol)
   Genes: EPHX2 or EPHX1

18. HMR_0947, EC 1.14.14.1
   arachidonate + FADH2 + O2 → 8,9-EET + FAD + H2O  (cytosol)
   Genes: ENSOARG00020000379 or ENSOARG00020000491 or ENSOARG00020000579 or ENSOARG00020000596 or ENSOARG00020000601 or ENSOARG00020000633 or ENSOARG00020001284 or ENSOARG00020002290 or ENSOARG00020003149 or CYP2E1 or ENSOARG00020011179 or ENSOARG00020011411 or ENSOARG00020016268 or ENSOARG00020016415 or ENSOARG00020018539 or ENSOARG00020021224 or ENSOARG00020021338 or ENSOARG00020021603 or ENSOARG00020023337 or ENSOARG00020023663 or ENSOARG00020023790 or CYP1A1 or ENSOARG00020025587 or CYP19 or ENSOARG00020025789
   Evidence: PMID 8651708

19. HMR_0948, EC 1.14.14.1
   arachidonate + FADH2 + O2 → 8,9-EET + FAD + H2O  (endoplasmic reticulum)
   Genes: ENSOARG00020000379 or ENSOARG00020000491 or ENSOARG00020000579 or ENSOARG00020000596 or ENSOARG00020000601 or ENSOARG00020000633 or ENSOARG00020001284 or ENSOARG00020002290 or ENSOARG00020003149 or CYP2E1 or ENSOARG00020011179 or ENSOARG00020011411 or ENSOARG00020016268 or ENSOARG00020016415 or ENSOARG00020018539 or ENSOARG00020021224 or ENSOARG00020021338 or ENSOARG00020021603 or ENSOARG00020023337 or ENSOARG00020023663 or ENSOARG00020023790 or CYP1A1 or ENSOARG00020025587 or CYP19 or ENSOARG00020025789
   Evidence: PMID 8651708

20. HMR 0950, EC 1.14.14.1
   arachidonate + H+ + NADPH + O2 → 11,12-EET + H2O + NADP+  (cytosol)
   Genes: ENSOARG00020000379 or ENSOARG00020000491 or ENSOARG00020000579 or ENSOARG00020000596 or ENSOARG00020000601 or ENSOARG00020000633 or ENSOARG00020001284 or ENSOARG00020002290 or ENSOARG00020003149 or CYP2E1 or ENSOARG00020011179 or ENSOARG00020011411 or ENSOARG00020016268 or ENSOARG00020016415 or ENSOARG00020018539 or ENSOARG00020021224 or ENSOARG00020021338 or ENSOARG00020021603 or ENSOARG00020023337 or ENSOARG00020023663 or ENSOARG00020023790 or CYP1A1 or ENSOARG00020025587 or CYP19 or ENSOARG00020025789

21. HMR_0953, EC 3.3.2.9, 3.3.2.10
   11,12-EET + H2O → 11,12-DHET  (cytosol)
   Genes: EPHX2 or EPHX1

22. HMR_1065, EC 1.1.1.35, 1.3.3.6, 2.3.1.154, 2.3.1.16, 3.1.2.2, 4.2.1.17, 5.1.99.4, 6.2.1.-
   11,12-EET + ATP + CoA + 2 H2O + NAD+ + O2 → 9,10-epoxy-(6Z,12Z)-octadecadienoic acid + acetyl-CoA + AMP + H2O2 + NADH + PPi  (cytosol)
   Genes: HADHA or HADHB or SLC27A3 or SLC27A2 or HSD17B4 or SLC27A4 or HSD17B10 or ECHS1 or SLC27A1 or ACOX1 or ACAA2 or ENSOARG00020012249 or ENSOARG00020012308 or ENSOARG00020012357 or ENSOARG00020012431 or ACSF2 or ACSF3 or ACOT8 or AMACR or ACOX3 or AASDH or ACOT7 or HADH or ACAA1

23. HMR_1066, EC 1.1.1.35, 1.3.3.6, 2.3.1.154, 2.3.1.16, 3.1.2.2, 4.2.1.17, 5.1.99.4, 6.2.1.-
   9,10-epoxy-(6Z,12Z)-octadecadienoic acid + ATP + CoA + 2 H2O + NAD+ + O2 → 7,8-epoxy-(4Z,10Z)-hexadecadienoic acid + acetyl-CoA + AMP + 2 H+ + H2O2 + NADH + PPi  (cytosol)
   Genes: HADHA or HADHB or SLC27A3 or SLC27A2 or HSD17B4 or SLC27A4 or HSD17B10 or ECHS1 or SLC27A1 or ACOX1 or ACAA2 or ENSOARG00020012249 or ENSOARG00020012308 or ENSOARG00020012357 or ENSOARG00020012431 or ACSF2 or ACSF3 or ACOT8 or AMACR or ACOX3 or AASDH or ACOT7 or HADH or ACAA1

24. HMR_1067, EC 1.1.1.35, 1.3.3.6, 2.3.1.154, 2.3.1.16, 3.1.2.2, 4.2.1.17, 5.1.99.4, 6.2.1.-
   7,8-epoxy-(4Z,10Z)-hexadecadienoic acid + ATP + CoA + 2 H2O + NAD+ + O2 → 5,6-epoxy-(8Z)-tetradecenoic acid + acetyl-CoA + AMP + H2O2 + NADH + PPi  (cytosol)
   Genes: HADHA or HADHB or SLC27A3 or SLC27A2 or HSD17B4 or SLC27A4 or HSD17B10 or ECHS1 or SLC27A1 or ACOX1 or ACAA2 or ENSOARG00020012249 or ENSOARG00020012308 or ENSOARG00020012357 or ENSOARG00020012431 or ACSF2 or ACSF3 or ACOT8 or AMACR or ACOX3 or AASDH or ACOT7 or HADH or ACAA1

25. HMR_0951, EC 1.14.14.1
   arachidonate + FADH2 + O2 → 11,12-EET + FAD + H2O  (cytosol)
   Genes: ENSOARG00020000379 or ENSOARG00020000491 or ENSOARG00020000579 or ENSOARG00020000596 or ENSOARG00020000601 or ENSOARG00020000633 or ENSOARG00020001284 or ENSOARG00020002290 or ENSOARG00020003149 or CYP2E1 or ENSOARG00020011179 or ENSOARG00020011411 or ENSOARG00020016268 or ENSOARG00020016415 or ENSOARG00020018539 or ENSOARG00020021224 or ENSOARG00020021338 or ENSOARG00020021603 or ENSOARG00020023337 or ENSOARG00020023663 or ENSOARG00020023790 or CYP1A1 or ENSOARG00020025587 or CYP19 or ENSOARG00020025789
   Evidence: PMID 8651708

26. HMR 0954, EC 1.14.14.1
   arachidonate + H+ + NADPH + O2 → 14,15-EET + H2O + NADP+  (cytosol)
   Genes: ENSOARG00020000379 or ENSOARG00020000491 or ENSOARG00020000579 or ENSOARG00020000596 or ENSOARG00020000601 or ENSOARG00020000633 or ENSOARG00020001284 or ENSOARG00020002290 or ENSOARG00020003149 or CYP2E1 or ENSOARG00020011179 or ENSOARG00020011411 or ENSOARG00020016268 or ENSOARG00020016415 or ENSOARG00020018539 or ENSOARG00020021224 or ENSOARG00020021338 or ENSOARG00020021603 or ENSOARG00020023337 or ENSOARG00020023663 or ENSOARG00020023790 or CYP1A1 or ENSOARG00020025587 or CYP19 or ENSOARG00020025789

27. HMR_0957, EC 3.3.2.9, 3.3.2.10
   14,15-EET + H2O → 14,15-DHET  (cytosol)
   Genes: EPHX2 or EPHX1

28. HMR_1068, EC 1.1.1.35, 1.3.3.6, 2.3.1.154, 2.3.1.16, 3.1.2.2, 4.2.1.17, 5.1.99.4, 6.2.1.-
   14,15-EET + ATP + CoA + 2 H2O + NAD+ + O2 → 12,13-epoxy-(6Z,9Z)-octadecadienoic acid + acetyl-CoA + AMP + H2O2 + NADH + PPi  (cytosol)
   Genes: HADHA or HADHB or SLC27A3 or SLC27A2 or HSD17B4 or SLC27A4 or HSD17B10 or ECHS1 or SLC27A1 or ACOX1 or ACAA2 or ENSOARG00020012249 or ENSOARG00020012308 or ENSOARG00020012357 or ENSOARG00020012431 or ACSF2 or ACSF3 or ACOT8 or AMACR or ACOX3 or AASDH or ACOT7 or HADH or ACAA1

29. HMR_1069, EC 1.1.1.35, 1.3.3.6, 2.3.1.154, 2.3.1.16, 3.1.2.2, 4.2.1.17, 5.1.99.4, 6.2.1.-
   12,13-epoxy-(6Z,9Z)-octadecadienoic acid + ATP + CoA + 2 H2O + NAD+ + O2 → 10,11-epoxy-(4Z,7Z)-hexadecadienoic acid + acetyl-CoA + AMP + 2 H+ + H2O2 + NADH + PPi  (cytosol)
   Genes: HADHA or HADHB or SLC27A3 or SLC27A2 or HSD17B4 or SLC27A4 or HSD17B10 or ECHS1 or SLC27A1 or ACOX1 or ACAA2 or ENSOARG00020012249 or ENSOARG00020012308 or ENSOARG00020012357 or ENSOARG00020012431 or ACSF2 or ACSF3 or ACOT8 or AMACR or ACOX3 or AASDH or ACOT7 or HADH or ACAA1

30. HMR_1070, EC 1.1.1.35, 1.3.3.6, 2.3.1.154, 2.3.1.16, 3.1.2.2, 4.2.1.17, 5.1.99.4, 6.2.1.-
   10,11-epoxy-(4Z,7Z)-hexadecadienoic acid + ATP + CoA + H+ + 2 H2O + NAD+ + O2 → 8,9-epoxy-(5Z)-tetradecenoic acid + acetyl-CoA + AMP + H2O2 + NADH + PPi  (cytosol)
   Genes: HADHA or HADHB or SLC27A3 or SLC27A2 or HSD17B4 or SLC27A4 or HSD17B10 or ECHS1 or SLC27A1 or ACOX1 or ACAA2 or ENSOARG00020012249 or ENSOARG00020012308 or ENSOARG00020012357 or ENSOARG00020012431 or ACSF2 or ACSF3 or ACOT8 or AMACR or ACOX3 or AASDH or ACOT7 or HADH or ACAA1

31. HMR_0955, EC 1.14.14.1
   arachidonate + FADH2 + O2 → 14,15-EET + FAD + H2O  (cytosol)
   Genes: ENSOARG00020000379 or ENSOARG00020000491 or ENSOARG00020000579 or ENSOARG00020000596 or ENSOARG00020000601 or ENSOARG00020000633 or ENSOARG00020001284 or ENSOARG00020002290 or ENSOARG00020003149 or CYP2E1 or ENSOARG00020011179 or ENSOARG00020011411 or ENSOARG00020016268 or ENSOARG00020016415 or ENSOARG00020018539 or ENSOARG00020021224 or ENSOARG00020021338 or ENSOARG00020021603 or ENSOARG00020023337 or ENSOARG00020023663 or ENSOARG00020023790 or CYP1A1 or ENSOARG00020025587 or CYP19 or ENSOARG00020025789
   Evidence: PMID 8651708

32. HMR_0956, EC 1.14.14.1
   arachidonate + FADH2 + O2 → 14,15-EET + FAD + H2O  (endoplasmic reticulum)
   Genes: ENSOARG00020000379 or ENSOARG00020000491 or ENSOARG00020000579 or ENSOARG00020000596 or ENSOARG00020000601 or ENSOARG00020000633 or ENSOARG00020001284 or ENSOARG00020002290 or ENSOARG00020003149 or CYP2E1 or ENSOARG00020011179 or ENSOARG00020011411 or ENSOARG00020016268 or ENSOARG00020016415 or ENSOARG00020018539 or ENSOARG00020021224 or ENSOARG00020021338 or ENSOARG00020021603 or ENSOARG00020023337 or ENSOARG00020023663 or ENSOARG00020023790 or CYP1A1 or ENSOARG00020025587 or CYP19 or ENSOARG00020025789
   Evidence: PMID 8651708

33. Glutathione Peroxidase, EC 1.11.1.9
   5(S)-HPETE + 2 GSH → 5(S)-HETE + GSSG + H2O  (mitochondria)
   Genes: GPX6 or GPX7 or GPX8 or PRDX6 or ENSOARG00020014488 or GPX4 or GPX2 or ENSOARG00020019395 or GPX1

34. HMR_0964, EC 1.13.11.31
   5(S)-HETE + 2 H+ + O2 → H2O + leukotriene B4  (mitochondria)
   Genes: ALOX12
   Evidence: PMID 1326548, 7929234

35. Carbonyl Reductase (NADPH), EC 1.1.1.184
   leukotriene B4 + NADP+ ⇌ H+ + NADPH + 5-oxo-12-HETE  (mitochondria)
   Genes: ENSOARG00020011942
   Evidence: PMID 1326548, 7929234

36. Carbonyl Reductase (NADPH), EC 1.1.1.184
   5(S)-HETE + NADP+ ⇌ H+ + NADPH + 5-oxo-ETE  (mitochondria)
   Genes: ENSOARG00020011942
   Evidence: PMID 1326548, 7929234

37. Arachidonate 12-Lipoxygenase, EC 1.13.11.31
   O2 + 2 5-oxo-ETE → 2 5-oxo-12-HETE  (mitochondria)
   Evidence: PMID 1326548, 7929234

38. HMR_0967, EC 1.13.11.31
   5(S)-HETE + 2 H+ + O2 → H2O + leukotriene B4  (endoplasmic reticulum)
   Genes: ALOX12
   Evidence: PMID 1326548, 7929234

39. Leukotriene-B4 20-Monooxygenase, EC 1.14.13.30
   H+ + leukotriene B4 + NADPH + O2 → H2O + NADP+ + 5,12,20-TriHETE  (endoplasmic reticulum)
   Genes: CYP4F21 or ENSOARG00020002924 or ENSOARG00020002976 or ENSOARG00020003031 or ENSOARG00020003101 or ENSOARG00020003197
   Evidence: PMID 10224163, 2377602, 9837935

40. Carbonyl Reductase (NADPH), EC 1.1.1.184
   5,12-DiHETE + NADP+ ⇌ 5-oxo-12-HETE + H+ + NADPH  (cytosol)
   Genes: ENSOARG00020011942 or ENSOARG00020014533 or ENSOARG00020014594 or ENSOARG00020014679 or ENSOARG00020014737
   Evidence: PMID 7929234, 1326548

41. HMR 0979
   5-oxo-12-HETE ⇌ 5-oxo-6-trans-LTB4  (cytosol)
   Evidence: PMID 1326548, 7929234

42. Carbonyl Reductase (NADPH), EC 1.1.1.184
   leukotriene B4 + NADP+ ⇌ 5-oxo-12-HETE + H+ + NADPH  (cytosol)
   Genes: ENSOARG00020014533 or ENSOARG00020014594 or ENSOARG00020014679 or ENSOARG00020014737
   Evidence: PMID 1326548, 7929234

43. Leukotriene-B4 20-Monooxygenase, EC 1.14.13.30
   5,12-DiHETE + H+ + NADPH + O2 → 5,12,20-TriHETE + H2O + NADP+  (cytosol)
   Genes: CYP4F21 or ENSOARG00020002924 or ENSOARG00020002976 or ENSOARG00020003031 or ENSOARG00020003101 or ENSOARG00020003149 or ENSOARG00020003197
   Evidence: PMID 9837935, 2377602, 10224163

44. HMR_0983, EC 1.13.11.33
   arachidonate + O2 → 15(S)-HPETE  (cytosol)
   Genes: ENSOARG00020022867 or ALOX15

45. HMR_0988, EC 1.11.1.9
   15(S)-HETE + GSSG + H2O ⇌ 15(S)-HPETE + 2 GSH  (cytosol)
   Genes: GPX6 or GPX7 or GPX8 or PRDX6 or ENSOARG00020014488 or GPX4 or GPX2 or ENSOARG00020019395 or GPX1

46. HMR_0991, EC 1.14.14.1
   15(S)-HPETE ⇌ 15H-11,12-EETA  (cytosol)
   Genes: ENSOARG00020000379 or ENSOARG00020000491 or ENSOARG00020000579 or ENSOARG00020000596 or ENSOARG00020000601 or ENSOARG00020000633 or ENSOARG00020001284 or ENSOARG00020002290 or ENSOARG00020003149 or CYP2E1 or ENSOARG00020011179 or ENSOARG00020011411 or ENSOARG00020016268 or ENSOARG00020016415 or ENSOARG00020018539 or ENSOARG00020021224 or ENSOARG00020021338 or ENSOARG00020021603 or ENSOARG00020023337 or ENSOARG00020023663 or ENSOARG00020023790 or CYP1A1 or ENSOARG00020025587 or CYP19 or ENSOARG00020025789

47. HMR_0992, EC 1.14.14.1
   11,12,15-THETA ⇌ 15H-11,12-EETA + H2O  (cytosol)
   Genes: ENSOARG00020000379 or ENSOARG00020000491 or ENSOARG00020000579 or ENSOARG00020000596 or ENSOARG00020000601 or ENSOARG00020000633 or ENSOARG00020001284 or ENSOARG00020002290 or ENSOARG00020003149 or CYP2E1 or ENSOARG00020011179 or ENSOARG00020011411 or ENSOARG00020016268 or ENSOARG00020016415 or ENSOARG00020018539 or ENSOARG00020021224 or ENSOARG00020021338 or ENSOARG00020021603 or ENSOARG00020023337 or ENSOARG00020023663 or ENSOARG00020023790 or CYP1A1 or ENSOARG00020025587 or CYP19 or ENSOARG00020025789

48. HMR_0993, EC 1.14.14.1
   11h-14,15-EETA ⇌ 15(S)-HPETE  (cytosol)
   Genes: ENSOARG00020000379 or ENSOARG00020000491 or ENSOARG00020000579 or ENSOARG00020000596 or ENSOARG00020000601 or ENSOARG00020000633 or ENSOARG00020001284 or ENSOARG00020002290 or ENSOARG00020003149 or CYP2E1 or ENSOARG00020011179 or ENSOARG00020011411 or ENSOARG00020016268 or ENSOARG00020016415 or ENSOARG00020018539 or ENSOARG00020021224 or ENSOARG00020021338 or ENSOARG00020021603 or ENSOARG00020023337 or ENSOARG00020023663 or ENSOARG00020023790 or CYP1A1 or ENSOARG00020025587 or CYP19 or ENSOARG00020025789

49. HMR_1010, EC 1.13.11.31
   14,15-DiHETE ⇌ 15(S)-HPETE  (cytosol)
   Genes: ALOX12
   Evidence: PMID 10224163

50. Glutathione Peroxidase, EC 1.11.1.9
   5(S)-HPETE + 2 GSH → 5(S)-HETE + GSSG + H2O  (cytosol)
   Genes: GPX6 or GPX7 or GPX8 or PRDX6 or ENSOARG00020014488 or GPX4 or GPX2 or ENSOARG00020019395 or GPX1

51. HMR_0961, EC 1.13.11.31
   5(S)-HETE + 2 H+ + O2 → H2O + leukotriene B4  (cytosol)
   Genes: ALOX12
   Evidence: PMID 1326548, 7929234

52. Leukotriene-B4 20-Monooxygenase, EC 1.14.13.30
   H+ + leukotriene B4 + NADPH + O2 → 5,12,20-TriHETE + H2O + NADP+  (cytosol)
   Evidence: PMID 10224163, 2377602, 9837935

53. HMR_0969, EC 1.14.13.30
   5(S)-HETE + H+ + NADPH + O2 → 20-hydroxy-5S-HETE + H2O + NADP+  (cytosol)
   Genes: CYP4F21 or ENSOARG00020002924 or ENSOARG00020002976 or ENSOARG00020003031 or ENSOARG00020003101 or ENSOARG00020003149 or ENSOARG00020003197
   Evidence: PMID 7929234, 1326548

54. HMR_0973, EC 1.1.1.184
   5(S)-HETE + NADP+ ⇌ 5-oxo-ETE + H+ + NADPH  (cytosol)
   Genes: ENSOARG00020011942 or ENSOARG00020014533 or ENSOARG00020014594 or ENSOARG00020014679 or ENSOARG00020014737
   Evidence: PMID 1326548, 7929234

55. HMR_0976, EC 1.13.11.31
   5-oxo-ETE + 2 H+ + O2 → 5-oxo-12-HETE + H2O  (cytosol)
   Genes: ALOX12
   Evidence: PMID 7929234, 1326548

56. Arachidonate 12-Lipoxygenase, EC 1.13.11.31
   2 5-oxo-ETE + O2 → 2 5-oxo-12-HETE  (cytosol)
   Genes: ALOX12
   Evidence: PMID 1326548, 7929234

57. Arachidonate 12-Lipoxygenase, EC 1.13.11.31
   12(S)-HPETE + 2 GSH → 12(S)-HETE + GSSG + H2O  (cytosol)
   Genes: ALOX12

58. HMR_1040
   12(S)-HETE + NADP+ → 12-oxoETE + H+ + NADPH  (cytosol)

59. HMR_1071, EC 1.14.13.30
   12(S)-HETE + H+ + NADPH + O2 → 12,20-diHETE + H2O + NADP+  (cytosol)
   Genes: CYP4F21 or ENSOARG00020002924 or ENSOARG00020002976 or ENSOARG00020003031 or ENSOARG00020003101 or ENSOARG00020003149 or ENSOARG00020003197
   Evidence: PMID 3040745

60. HMR_1073, EC 1.13.11.31
   12(S)-HETE + 2 H+ + O2 → 11,12-dihydroxy-(5E,7E,9E,14Z)-eicosatetraenoate + H2O  (cytosol)
   Genes: ALOX12

61. HMR_1074, EC 1.3.1.-
   12(S)-HETE + H+ + NADH ⇌ 12-hetre + NAD+  (cytosol)
   Genes: PTGR1 or ENSOARG00020012075 or HSD17B12 or TECRL

62. HMR_1050, EC 2.5.1.18
   GSH + hepoxilin A3 ⇌ hepoxilin A3-c  (cytosol)
   Genes: GSTK1 or MGST3 or ENSOARG00020002004 or ENSOARG00020002129 or GSTZ1 or ENSOARG00020007664 or ENSOARG00020007854 or ENSOARG00020007931 or ENSOARG00020008069 or ENSOARG00020008285 or ENSOARG00020008341 or ENSOARG00020010304 or ENSOARG00020010357 or ENSOARG00020010406 or MGST2 or ENSOARG00020019739 or HPGDS or ENSOARG00020021007
   Evidence: PMID 9755286

63. HMR_1063, EC 1.13.11.31
   8(S)-HPETE + 2 GSH → 8(S)-HETE + GSSG + H2O  (cytosol)
   Genes: ALOX12

64. Arachidonate 15-Lipoxygenase, EC 1.13.11.33
   arachidonate + O2 → 15(S)-HPETE  (nucleus)
   Genes: ENSOARG00020022867 or ALOX15

65. HMR_1011, EC 1.13.11.31
   14,15-DiHETE ⇌ 15(S)-HPETE  (nucleus)
   Genes: ALOX12
   Evidence: PMID 10224163

66. Arachidonate 15-Lipoxygenase, EC 1.13.11.33
   arachidonate + O2 → 15(S)-HPETE  (endoplasmic reticulum)
   Genes: ENSOARG00020022867 or ALOX15

67. HMR_0989, EC 1.1.1.232
   15(S)-HETE + NADP+ → 15-oxoETE + H+ + NADPH  (cytosol)

68. HMR_0990, EC 1.1.1.232
   15(S)-HETE + NAD+ → 15-oxoETE + H+ + NADH  (cytosol)

69. HMR_0994, EC 1.14.14.1
   11,14,15-THETA ⇌ 11h-14,15-EETA + H2O  (cytosol)
   Genes: ENSOARG00020000379 or ENSOARG00020000491 or ENSOARG00020000579 or ENSOARG00020000596 or ENSOARG00020000601 or ENSOARG00020000633 or ENSOARG00020001284 or ENSOARG00020002290 or ENSOARG00020003149 or CYP2E1 or ENSOARG00020011179 or ENSOARG00020011411 or ENSOARG00020016268 or ENSOARG00020016415 or ENSOARG00020018539 or ENSOARG00020021224 or ENSOARG00020021338 or ENSOARG00020021603 or ENSOARG00020023337 or ENSOARG00020023663 or ENSOARG00020023790 or CYP1A1 or ENSOARG00020025587 or CYP19 or ENSOARG00020025789

70. HMR_0995, EC 1.14.99.1
   arachidonate + H+ + NADPH + O2 → 15(R)-HETE + H2O + NADP+  (cytosol)
   Genes: PTGS1 or PTGS2

71. HMR_0997, EC 1.14.99.1
   arachidonate + H+ + NADPH + O2 → 15(R)-HETE + H2O + NADP+  (endoplasmic reticulum)
   Genes: PTGS1 or PTGS2

72. HMR_1002, EC 3.3.2.9, 3.3.2.10
   (5S,6S)-epoxy-(15R)-hydroxy-ETE + H2O ⇌ 15-epi-lipoxin A4  (cytosol)
   Genes: EPHX2 or EPHX1
   Evidence: PMID 11323741, 9870464

73. HMR_1003, EC 3.3.2.9, 3.3.2.10
   (5S,6S)-epoxy-(15R)-hydroxy-ETE + H2O ⇌ 15-epi-lipoxin A4  (peroxisome)
   Genes: EPHX2 or EPHX1
   Evidence: PMID 11323741, 9870464

74. HMR_1004, EC 3.3.2.9, 3.3.2.10
   (5S,6S)-epoxy-(15R)-hydroxy-ETE + H2O ⇌ 15-epi-lipoxin A4  (endoplasmic reticulum)
   Genes: EPHX2 or EPHX1
   Evidence: PMID 11323741, 9870464

75. HMR_1006, EC 3.3.2.9, 3.3.2.10
   (5S,6S)-epoxy-(15R)-hydroxy-ETE + H2O ⇌ 15-epi-lipoxin B4  (cytosol)
   Genes: EPHX2 or EPHX1
   Evidence: PMID 11323741, 9870464

76. HMR_1007, EC 3.3.2.9, 3.3.2.10
   (5S,6S)-epoxy-(15R)-hydroxy-ETE + H2O ⇌ 15-epi-lipoxin B4  (peroxisome)
   Genes: EPHX2 or EPHX1
   Evidence: PMID 11323741, 9870464

77. HMR_1008, EC 3.3.2.9, 3.3.2.10
   (5S,6S)-epoxy-(15R)-hydroxy-ETE + H2O ⇌ 15-epi-lipoxin B4  (endoplasmic reticulum)
   Genes: EPHX2 or EPHX1
   Evidence: PMID 11323741, 9870464

78. HMR_1020, EC 3.3.2.9, 3.3.2.10
   5,6-epoxytetraene + H2O ⇌ lipoxin B4  (cytosol)
   Genes: EPHX2 or EPHX1
   Evidence: PMID 11323741, 9870464

79. HMR_1021, EC 3.3.2.9, 3.3.2.10
   5,6-epoxytetraene + H2O ⇌ lipoxin B4  (nucleus)
   Genes: EPHX2 or EPHX1
   Evidence: PMID 11323741, 9870464

80. HMR_1022, EC 3.3.2.9, 3.3.2.10
   5,6-epoxytetraene + H2O ⇌ lipoxin B4  (endoplasmic reticulum)
   Genes: EPHX2 or EPHX1
   Evidence: PMID 11323741, 9870464

81. HMR_1023, EC 3.3.2.9, 3.3.2.10
   5,6-epoxytetraene + H2O ⇌ lipoxin B4  (peroxisome)
   Genes: EPHX2 or EPHX1
   Evidence: PMID 11323741, 9870464

82. HMR_1025, EC 3.3.2.9, 3.3.2.10
   5,6-epoxytetraene + H2O ⇌ lipoxin A4  (cytosol)
   Genes: EPHX2 or EPHX1
   Evidence: PMID 9870464, 11323741

83. HMR_1026, EC 3.3.2.9, 3.3.2.10
   5,6-epoxytetraene + H2O ⇌ lipoxin A4  (nucleus)
   Genes: EPHX2 or EPHX1
   Evidence: PMID 9870464, 11323741

84. HMR_1027, EC 3.3.2.9, 3.3.2.10
   5,6-epoxytetraene + H2O ⇌ lipoxin A4  (endoplasmic reticulum)
   Genes: EPHX2 or EPHX1
   Evidence: PMID 9870464, 11323741

85. HMR_1028, EC 3.3.2.9, 3.3.2.10
   5,6-epoxytetraene + H2O ⇌ lipoxin A4  (peroxisome)
   Genes: EPHX2 or EPHX1
   Evidence: PMID 9870464, 11323741

86. HMR_1029, EC 1.13.11.31
   arachidonate + O2 → 12(S)-HPETE  (cytosol)
   Genes: ALOX12

87. HMR_1041, EC 5.4.4.-
   12(S)-HPETE ⇌ hepoxilin B3  (cytosol)

88. HMR_1042
   H2O + hepoxilin B3 ⇌ trioxilin B3  (cytosol)

89. HMR_1043, EC 1.11.1.9
   12(S)-HPETE ⇌ hepoxilin A3  (cytosol)
   Genes: GPX6 or GPX7 or GPX8 or PRDX6 or ENSOARG00020014488 or GPX4 or GPX2 or ENSOARG00020019395 or GPX1
   Evidence: PMID 9837935, 3942774, 2377602, 10224163

90. HMR_1055, EC 3.3.2.9, 3.3.2.10
   H2O + hepoxilin A3 ⇌ trioxilin A3  (cytosol)
   Genes: EPHX2 or EPHX1
   Evidence: PMID 3942774

91. HMR_1059, EC 1.14.13.30
   H+ + hepoxilin A3 + NADPH + O2 → 20-OH-hepoxilin A3 + H2O + NADP+  (cytosol)
   Genes: CYP4F21 or ENSOARG00020002924 or ENSOARG00020002976 or ENSOARG00020003031 or ENSOARG00020003101 or ENSOARG00020003149 or ENSOARG00020003197
   Evidence: PMID 9837935, 2377602, 10224163

92. Arachidonate:Oxygen 12-Oxidoreductase, EC 1.13.11.31
   arachidonate + O2 → 12(S)-HPETE  (extracellular)
   Genes: ALOX12

93. HMR_1045, EC 1.11.1.9
   12(S)-HPETE ⇌ hepoxilin A3  (extracellular)
   Genes: GPX6 or GPX7 or GPX8 or PRDX6 or ENSOARG00020014488 or GPX4 or GPX2 or ENSOARG00020019395 or GPX1
   Evidence: PMID 9837935, 3942774, 2377602, 10224163

94. Arachidonate:Oxygen 12-Oxidoreductase, EC 1.13.11.31
   arachidonate + O2 → 12(S)-HPETE  (endoplasmic reticulum)
   Genes: ALOX12

95. Arachidonate 12-Lipoxygenase, EC 1.13.11.31
   12(S)-HPETE + 2 GSH → 12(S)-HETE + GSSG + H2O  (endoplasmic reticulum)
   Genes: ALOX12

96. HMR_1072, EC 1.14.13.30
   12(S)-HETE + H+ + NADPH + O2 → 12,20-diHETE + H2O + NADP+  (endoplasmic reticulum)
   Genes: CYP4F21 or ENSOARG00020002924 or ENSOARG00020002976 or ENSOARG00020003031 or ENSOARG00020003101 or ENSOARG00020003149 or ENSOARG00020003197
   Evidence: PMID 3040745

97. HMR_1049, EC 1.11.1.9
   12(S)-HPETE ⇌ hepoxilin A3  (endoplasmic reticulum)
   Genes: GPX6 or GPX7 or GPX8 or PRDX6 or ENSOARG00020014488 or GPX4 or GPX2 or ENSOARG00020019395 or GPX1
   Evidence: PMID 9837935, 3942774, 2377602, 10224163

98. HMR_1053, EC 2.5.1.18
   GSH + hepoxilin A3 ⇌ hepoxilin A3-c  (endoplasmic reticulum)
   Genes: GSTK1 or MGST3 or ENSOARG00020002004 or ENSOARG00020002129 or GSTZ1 or ENSOARG00020007664 or ENSOARG00020007854 or ENSOARG00020007931 or ENSOARG00020008069 or ENSOARG00020008285 or ENSOARG00020008341 or ENSOARG00020010304 or ENSOARG00020010357 or ENSOARG00020010406 or MGST2 or ENSOARG00020019739 or HPGDS or ENSOARG00020021007
   Evidence: PMID 9755286

99. HMR_1057, EC 3.3.2.9, 3.3.2.10
   H2O + hepoxilin A3 ⇌ trioxilin A3  (endoplasmic reticulum)
   Genes: EPHX2 or EPHX1
   Evidence: PMID 3942774

100. HMR_1061, EC 1.14.13.30
   H+ + hepoxilin A3 + NADPH + O2 → 20-OH-hepoxilin A3 + H2O + NADP+  (endoplasmic reticulum)
   Genes: CYP4F21 or ENSOARG00020002924 or ENSOARG00020002976 or ENSOARG00020003031 or ENSOARG00020003101 or ENSOARG00020003149 or ENSOARG00020003197
   Evidence: PMID 9837935, 2377602, 10224163

101. HMR_1062, EC 1.13.11.31
   arachidonate + O2 → 8(S)-HPETE  (cytosol)
   Genes: ALOX12

102. HMR_1064, EC 1.13.11.31
   arachidonate + O2 → (11R)-HPETE  (cytosol)
   Genes: ALOX12

103. HMR_1079, EC 3.5.1.99
   arachidonate + glycerol + 5 H+ → 2 H2O + noladin-ether  (cytosol)
   Genes: FAAH

104. HMR_3015, EC 3.1.2.2, 3.1.2.22
   arachidonyl-CoA + H2O → arachidonate + CoA + H+  (peroxisome)
   Genes: PPT2 or ENSOARG00020012249 or ENSOARG00020012308 or ENSOARG00020012357 or ENSOARG00020012431 or ENSOARG00020012471 or ACOT7 or EGFL8 or PPT1
   Evidence: PMID 10092594, 6151837

105. Arachidonate 15-Lipoxygenase, EC 1.13.11.33
   arachidonate + O2 → 15(S)-HPETE  (peroxisome)
   Genes: ENSOARG00020022867 or ALOX15

106. HMR_0996, EC 1.14.99.1
   arachidonate + H+ + NADPH + O2 → 15(R)-HETE + H2O + NADP+  (peroxisome)
   Genes: PTGS1 or PTGS2

107. HMR_1034, EC 1.13.11.31
   arachidonate + O2 → 12(S)-HPETE  (peroxisome)
   Genes: ALOX12

108. HMR_1048, EC 1.11.1.9
   12(S)-HPETE ⇌ hepoxilin A3  (peroxisome)
   Genes: GPX6 or GPX7 or GPX8 or PRDX6 or ENSOARG00020014488 or GPX4 or GPX2 or ENSOARG00020019395 or GPX1
   Evidence: PMID 9837935, 3942774, 2377602, 10224163

109. HMR_1054, EC 2.5.1.18
   GSH + hepoxilin A3 ⇌ hepoxilin A3-c  (peroxisome)
   Genes: GSTK1 or MGST3 or ENSOARG00020002004 or ENSOARG00020002129 or GSTZ1 or ENSOARG00020007664 or ENSOARG00020007854 or ENSOARG00020007931 or ENSOARG00020008069 or ENSOARG00020008285 or ENSOARG00020008341 or ENSOARG00020010304 or ENSOARG00020010357 or ENSOARG00020010406 or MGST2 or ENSOARG00020019739 or HPGDS or ENSOARG00020021007
   Evidence: PMID 9755286

110. HMR_1058, EC 3.3.2.9, 3.3.2.10
   H2O + hepoxilin A3 ⇌ trioxilin A3  (peroxisome)
   Genes: EPHX2 or EPHX1
   Evidence: PMID 3942774

111. Unspecific Monooxygenase, EC 1.14.14.1
   arachidonate + FADH2 + O2 → FAD + H2O + 11,12-EET  (endoplasmic reticulum)
   Genes: ENSOARG00020000379 or ENSOARG00020000491 or ENSOARG00020000579 or ENSOARG00020000596 or ENSOARG00020000601 or ENSOARG00020000633 or ENSOARG00020001284 or ENSOARG00020002290 or ENSOARG00020003149 or CYP2E1 or ENSOARG00020011179 or ENSOARG00020011411 or ENSOARG00020016268 or ENSOARG00020016415 or ENSOARG00020018539 or ENSOARG00020021224 or ENSOARG00020021338 or ENSOARG00020021603 or ENSOARG00020023337 or ENSOARG00020023663 or ENSOARG00020023790 or CYP1A1 or CYP19 or ENSOARG00020025789
   Evidence: PMID 8651708

112. Leukotriene-B4 20-Monooxygenase, EC 1.14.13.30
   5(S)-HETE + H+ + NADPH + O2 → H2O + NADP+ + 20-hydroxy-5S-HETE  (endoplasmic reticulum)
   Genes: CYP4F21 or ENSOARG00020002924 or ENSOARG00020002976 or ENSOARG00020003031 or ENSOARG00020003101 or ENSOARG00020003197
   Evidence: PMID 1326548, 7929234

113. Carbonyl Reductase (NADPH), EC 1.1.1.184
   NADP+ + 5(S)-HETE ⇌ H+ + NADPH + 5-oxo-ETE  (peroxisome)
   Genes: ENSOARG00020011942
   Evidence: PMID 1326548, 7929234

114. Arachidonate 12-Lipoxygenase, EC 1.13.11.31
   O2 + 2 5-oxo-ETE → 2 5-oxo-12-HETE  (peroxisome)
   Evidence: PMID 1326548, 7929234

115. Carbonyl Reductase (NADPH), EC 1.1.1.184
   leukotriene B4 + NADP+ ⇌ H+ + NADPH + 5-oxo-12-HETE  (peroxisome)
   Genes: ENSOARG00020011942
   Evidence: PMID 1326548, 7929234

116. Glutathione Peroxidase, EC 1.11.1.9
   12(S)-HPETE ⇌ hepoxilin A3  (mitochondria)
   Genes: GPX4 or GPX1
   Evidence: PMID 10224163, 2377602, 3942774, 9837935

117. Glutathione Transferase, EC 2.5.1.18
   GSH + hepoxilin A3 ⇌ hepoxilin A3-c  (mitochondria)
   Genes: GSTK1 or ENSOARG00020002129 or GSTZ1
   Evidence: PMID 9755286

118. Glutathione Peroxidase, EC 1.11.1.9
   12(S)-HPETE ⇌ hepoxilin A3  (nucleus)
   Genes: GPX4
   Evidence: PMID 10224163, 2377602, 3942774, 9837935

119. Arachidonate 12-Lipoxygenase, EC 1.13.11.31
   O2 + 2 5(S)-HETE → 2 leukotriene B4  (nucleus)
   Evidence: PMID 1326548, 7929234

120. Arachidonate 12-Lipoxygenase, EC 1.13.11.31
   O2 + 2 5(S)-HETE → 2 leukotriene B4  (peroxisome)
   Evidence: PMID 1326548, 7929234

Subsystem: Arachidonic acid metabolism